Protein glycosylation in Corynebacterium gallinarum

Class: Protein modification. Proteins placed by automatic annotation (unreviewed entries).

Other members. Genes: H9627_10425 (A0A8I0HQU8)
